Organism: Microvirga brassicacearum. Proteins placed by automatic annotation (unreviewed entries).

Sub-pathway: D-fructose 6-phosphate from N-acetylneuraminate
Step 3 of 5: N-acylglucosamine-6-phosphate 2-epimerase (EC 5.1.3.9). Genes: FEZ63_11555 (A0A5N3PBI3), FEZ63_07890 (A0A5N3PC22)
  an N-acyl-D-glucosamine 6-phosphate = an N-acyl-D-mannosamine 6-phosphate [RHEA:23932]

Pathway: N-acetylneuraminate degradation (amino-sugar metabolism) in Microvirga brassicacearum.
